A KEGG organism pathway
Organism: Mycolicibacterium frederiksbergense (Prokaryotes > Bacteria > Actinomycetota > Mycolicibacterium)
Genes are placed on KEGG's reference pathway by orthology. The organism may not use every step.
Only part of this genome's gene assignments is listed here.

Reaction sequence 1 (genes listed for only part of it)
1. D-Glucose 1-phosphate => dTDP-glucose. dTTP + D-Glucose 1-phosphate <=> Diphosphate + dTDP-glucose (R02328, EC 2.7.7.24). Catalysed by glucose-1-phosphate thymidylyltransferase: rfbA (EXE63_11860).
2. dTDP-glucose => dTDP-4-oxo-6-deoxy-D-glucose. dTDP-glucose <=> dTDP-4-oxo-6-deoxy-D-glucose + H2O (R06513, EC 4.2.1.46). Catalysed by dTDP-glucose 4,6-dehydratase: rfbB (EXE63_09080).
3. dTDP-4-oxo-6-deoxy-D-glucose => dTDP-4-dehydro-beta-L-rhamnose. Reaction R06514.
4. dTDP-4-dehydro-beta-L-rhamnose => dTDP-L-rhamnose. dTDP-L-rhamnose + NADP+ <=> dTDP-4-dehydro-beta-L-rhamnose + NADPH + H+ (R02777, EC 1.1.1.133). Catalysed by dTDP-4-dehydrorhamnose reductase: rfbD (EXE63_07615).

Further reactions
- myo-Inositol => 2,4,6/3,5-Pentahydroxycyclohexanone. myo-Inositol + NAD+ <=> 2,4,6/3,5-Pentahydroxycyclohexanone + NADH + H+ (R01183, EC 1.1.1.18). Catalysed by myo-inositol 2-dehydrogenase / D-chiro-inositol 1-dehydrogenase: EXE63_25175.

Name of this pathway: Streptomycin biosynthesis - Mycolicibacterium frederiksbergense
KEGG pathway mfre00521
Class: Metabolism > Biosynthesis of other secondary metabolites

Modules complete in this genome
- dTDP-L-Rha biosynthesis, Glc-1P => dTDP-L-Rha (M00793)
